CRISPR-Cas system in Methanomassiliicoccaceae archaeon DOK

Genome GCA_009911715.1 (Thermoplasmatota); 2 of 46 orthologous groups present.

- Csa3, CRISPR-associated protein Csa3, CARF domain (COG3415): JS82_08105 (QHK18071.1, 159 aa)
- Cas9, CRISPR-Cas system type-II protein Cas9 (COG3513): JS82_03015 (QHK17141.1, 1336 aa)
Not found in this genome: Cas3 (COG1203), Csm5 (COG1332), Cmr4 (COG1336), Csm3 (COG1337), Cas2 (COG1343), Cas10 (COG1353), Cmr1 (COG1367), Csm2 (COG1421), Cas4 (COG1468), Csx1 (COG1517), Cas1 (COG1518), Csm4 (COG1567), Cas6 (COG1583), Cmr6 (COG1604), Cas5 (COG1688), Cmr3 (COG1769), Cas7 (COG1857), Cas3 (COG2254), Cmr5 (COG3337), Cas7 (COG3649), Csm6 (COG4006), Cas4 (COG4343), Cas6a (COG5551), Cas10d (COG5930), Cas12a (COG5931), Cas3f (COG5932), Cas5f (COG5933), Cas6e (COG5934), Cas6f (COG5935), Cas7f (COG5936), Cas8a4 (COG5937), Cas8b1 (COG5938), Cas8b2 (COG5939), Cas8b3 (COG5940), Cas8c (COG5941), Cas8e (COG5942), Cas8f (COG5943), Cas8g1 (COG5944), Csb1gr7 (COG5945), Csb5gr5 (COG5946), Csc1gr5 (COG5947), Csc2gr7 (COG5948), Cse2gr11 (COG5949), Csx10gr5 (COG5950)
